A KEGG organism pathway
Organism: Nocardia sputorum (Prokaryotes > Bacteria > Actinomycetota > Nocardia)
Projected from a reference pathway through KEGG orthologs, so not all of it need apply to this organism.

Genes
ssb_1 (IFM12276_40160): single-stranded DNA-binding protein [K03111]
IFM12276_49740: single-stranded DNA-binding protein [K03111]
ssb_2 (IFM12276_62590): single-stranded DNA-binding protein [K03111]
recF (IFM12276_63720): DNA replication and repair protein RecF [K03629]
recO (IFM12276_47430): DNA repair protein RecO [K03584]
recR (IFM12276_66990): recombination protein RecR [K06187]
recA (IFM12276_17140): protein RecA [K03553]
IFM12276_43240: DNA polymerase [K02335; EC 2.7.7.7]
ruvA (IFM12276_18820): Holliday junction ATP-dependent DNA helicase RuvA [K03550]
ruvB (IFM12276_18830): Holliday junction ATP-dependent DNA helicase RuvB [K03551; EC 5.6.2.4]
ruvC (IFM12276_18810): crossover junction endodeoxyribonuclease RuvC [K01159; EC 3.1.21.10]
recG (IFM12276_14510): ATP-dependent DNA helicase RecG [K03655; EC 5.6.2.4]
recB (IFM12276_21530): RecBCD enzyme subunit RecB [K03582; EC 3.1.11.5]
recC (IFM12276_21520): RecBCD enzyme subunit RecC [K03583; EC 3.1.11.5]
recD (IFM12276_21540): RecBCD enzyme subunit RecD [K03581; EC 3.1.11.5]
IFM12276_44070: DNA-directed DNA polymerase [K02337; EC 2.7.7.7]
dnaN (IFM12276_63710): DNA polymerase III subunit beta [K02338; EC 2.7.7.7]
IFM12276_66860: hypothetical protein [K02343; EC 2.7.7.7]
IFM12276_48200: hypothetical protein [K02340; EC 2.7.7.7]
IFM12276_00180: putative DNA polymerase III, delta' subunit [K02341; EC 2.7.7.7]
IFM12276_44880: hypothetical protein [K02342; EC 2.7.7.7]
IFM12276_19790: hypothetical protein [K04066; EC 5.6.2.4]

The pathway described above: Homologous recombination - Nocardia sputorum
KEGG pathway nspu03440
Class: Genetic Information Processing > Replication and repair
